Organism: Lonicera japonica
Source: MapMan bin assignment (PLAZA 5.0)

SOS3-SOS2 (5):
Lj7C273T3, Lj7A422T36, Lj4C83T5, Lj1A1019T48, Lj1A1017T55

Sodium:proton antiporter (1):
Lj6C728G5

Pyridoxal kinase (1):
Lj4A178T43

Regulatory factor (2):
Lj2A1062T47, Lj1P154T18

MapMan bin: External stimuli response > salinity > SOS (Salt Overly Sensitive) signalling pathway
Identifier: 26.6.1
Parent bin: External stimuli response > salinity
Child terms with annotated genes: External stimuli response > salinity > SOS (Salt Overly Sensitive) signalling pathway > SOS3-SOS2 signalling (5); External stimuli response > salinity > SOS (Salt Overly Sensitive) signalling pathway > sodium:proton antiporter (SOS1) (1); External stimuli response > salinity > SOS (Salt Overly Sensitive) signalling pathway > pyridoxal kinase (SOS4/SNO1) (1); External stimuli response > salinity > SOS (Salt Overly Sensitive) signalling pathway > regulatory factor (SOS5) (2)
